# Protein modification > phosphorylation > TKL protein kinase superfamily > protein kinase (LRR-I)

Organism: Ananas comosus
Source: MapMan bin assignment (PLAZA 5.0)

Genes assigned to this bin (7):
Aco002116, Aco003063, Aco003537, Aco007409, Aco011021, LOC109719308, LOC109720161

Identifier: 18.4.1.1
Parent bin: Protein modification > phosphorylation > TKL protein kinase superfamily
